Hydrogen sulfide biosynthesis in Legionella fallonii LLAP-10

Class: Sulfur metabolism. Proteins placed by automatic annotation (unreviewed entries).

Sub-pathway: sulfite from sulfate
Step 1 of 3: sulfate adenylyltransferase (EC 2.7.7.4). Genes: cysD (LFA_0775, A0A098G2K9)
  sulfate + ATP + H(+) = adenosine 5'-phosphosulfate + diphosphate [RHEA:18133]
Step 1 of 3: sulfate adenylyltransferase (EC 2.7.7.4); adenylyl-sulfate kinase (EC 2.7.1.25). Genes: cysNC (LFA_0774, A0A098G164)
  sulfate + ATP + H(+) = adenosine 5'-phosphosulfate + diphosphate [RHEA:18133]
  adenosine 5'-phosphosulfate + ATP = 3'-phosphoadenylyl sulfate + ADP + H(+) [RHEA:24152]
